Cardiac muscle contraction - Polyodon spathula (Mississippi paddlefish)
KEGG pathway pspa04260
Organism: Polyodon spathula (Mississippi paddlefish) (Eukaryotes > Animals > Fishes > other Actinopterygii)
The steps and any description are KEGG's general ones. This genome's genes are matched to them by orthology.
Class: Organismal Systems > Circulatory system

Contraction of the heart is a complex process initiated by the electrical excitation of cardiac myocytes (excitation-contraction coupling, ECC). In cardiac myocytes, Ca2+ influx induced by activation of voltage-dependent L-type Ca channels (DHP receptors) upon membrane depolarization triggers the release of Ca2+ via Ca2+ release channels (ryanodine receptors) of sarcoplasmic reticulum (SR) through a Ca2+ -induced Ca release (CICR) mechanism. Ca2+ ions released via the CICR mechanism diffuse through the cytosolic space to contractile proteins to bind to troponinC resulting in the release of inhibition induced by troponinI. The Ca2+ binding to troponinC thereby triggers the sliding of thin and thick filaments, that is, the activation of a crossbridge and subsequent cardiac force development and/or cell shortening. Recovery occurs as Ca2+ is pumped out of the cell by the Na+/Ca2+ exchanger (NCX) or is returned to the sarcoplasmic reticulum (SR) by sarco(endo)plasmic Ca2+ -ATPase (SERCA) pumps on the non-junctional region of the SR.

Interactions and regulation (reference wiring, genes placed by orthology):
* Key: -> activation, -| inhibition, => induced expression, =| repressed expression, --- binding, -+- dissociation, ..> indirect effect, -/- lost interaction, ... state change.
* the complex of trdn/121315796 [TRDN] + 121313375 [ASPH]/121314303 [ASPH] + 121315498 [RYR2]/121316738 [RYR2] --- 121320723 [CASQ2]/121327857 [CASQ2]
* Calcium cation --- 121297753 [TNNC1] group (121297753 [TNNC1], 121328441 [TNNC1], 121329295 [TNNC1], 121305479 [TNNC1])
* 121297753 [TNNC1] group --- 121299821 [TNNT2] group (121299821 [TNNT2], 121318554 [TNNT2], 121304773 [TNNT2], 121319696 [TNNT2])
* 121299821 [TNNT2] group --- tpm1 group (tpm1, 121294514 [TPM1], 121301633 [TPM1], 121301712 [TPM2], 121316022 [TPM2], 121306981 [TPM3], 121309832 [TPM3], 121301189 [TPM4], 121300559 [TPM4])
* tpm1 group --- actc1a group (actc1a, 121295041 [ACTC1], 121316038 [ACTC1], 121317153 [ACTC1], 121329870 [ACTC1], 121329947 [ACTC1], 121324248 [ACTC1], 121329983 [ACTC1])
* actc1a group --- myl4 group (myl4, 121306743 [MYH6_7], 121306744 [MYH6_7], 121306846 [MYH6_7], 121305136 [MYH6_7], 121305137 [MYH6_7], 121305150 [MYH6_7], 121305152 [MYH6_7], 121305153 [MYH6_7], 121296803 [MYL2], 121300097 [MYL2], 121303501 [MYL4], 121303508 [MYL4], 121303606 [MYL4], 121303608 [MYL4], 121313371 [MYL4])
* Calcium cation -+- 121297753 [TNNC1] group
* 121299821 [TNNT2] group --- 121297753 [TNNC1] group
* actc1a group -+- myl4 group

Genes:
* 121318589: voltage-dependent calcium channel L type alpha-1C [K04850]
* 121319532: voltage-dependent calcium channel L type alpha-1C [K04850]
* 121298208: voltage-dependent calcium channel L type alpha-1D [K04851]
* 121328825: voltage-dependent calcium channel L type alpha-1D [K04851]
* 121305498: voltage-dependent calcium channel L type alpha-1F [K04853]
* 121299863: voltage-dependent calcium channel L type alpha-1S [K04857]
* 121299885: voltage-dependent calcium channel L type alpha-1S [K04857]
* 121302005: voltage-dependent calcium channel beta-1 [K04862]
* 121302007: voltage-dependent calcium channel beta-1 [K04862]
* 121324486: voltage-dependent calcium channel beta-1 [K04862]
* 121312688: voltage-dependent calcium channel beta-2 [K04863]
* 121314145: voltage-dependent calcium channel beta-2 [K04863]
* cacnb3a (121309021): voltage-dependent L-type calcium channel subunit beta-3a isoform X1 [K04864]
* 121322389: voltage-dependent calcium channel beta-4 [K04865]
* 121323228: voltage-dependent calcium channel beta-4 [K04865]
* 121318192: voltage-dependent calcium channel alpha-2/delta-1 [K04858]
* 121319909: voltage-dependent calcium channel alpha-2/delta-1 [K04858]
* 121298155: voltage-dependent calcium channel alpha-2/delta-2 [K04859]
* 121328816: voltage-dependent calcium channel alpha-2/delta-2 [K04859]
* 121298277: voltage-dependent calcium channel alpha-2/delta-3 [K04860]
* 121329136: voltage-dependent calcium channel alpha-2/delta-3 [K04860]
* 121317842: voltage-dependent calcium channel alpha-2/delta-4 [K04861]
* 121319534: voltage-dependent calcium channel alpha-2/delta-4 [K04861]
* 121295556: voltage-dependent calcium channel gamma-1 [K04866]
* 121296365: voltage-dependent calcium channel gamma-1 [K04866]
* 121306111: voltage-dependent calcium channel gamma-2 [K04867]
* 121300659: voltage-dependent calcium channel gamma-3 [K04868]
* 121330686: voltage-dependent calcium channel gamma-3 [K04868]
* 121295554: voltage-dependent calcium channel gamma-4 [K04869]
* 121296363: voltage-dependent calcium channel gamma-4 [K04869]
* cacng5b (121295555): voltage-dependent calcium channel gamma-5 subunit [K04870]
* 121296364: voltage-dependent calcium channel gamma-5 [K04870]
* 121307210: voltage-dependent calcium channel gamma-6 [K04871]
* 121302388: voltage-dependent calcium channel gamma-6 [K04871]
* 121307195: voltage-dependent calcium channel gamma-7 [K04872]
* 121302250: voltage-dependent calcium channel gamma-7 [K04872]
* 121307228: voltage-dependent calcium channel gamma-8 [K04873]
* 121302147: voltage-dependent calcium channel gamma-8 [K04873]
* 121315498: ryanodine receptor 2-like [K04962]
* 121316738: ryanodine receptor 2 isoform X1 [K04962]
* 121313375: aspartyl/asparaginyl beta-hydroxylase-like isoform X1 [K00476; EC 1.14.11.16]
* 121314303: probable serine/threonine-protein kinase kinX isoform X1 [K00476; EC 1.14.11.16]
* 121320723: calsequestrin-2-like [K23445]
* 121327857: calsequestrin-2-like [K23445]
* 121315796: triadin-like isoform X1 [K23449]
* trdn (121316903): triadin isoform X1 [K23449]
* 121297424: sarcoplasmic/endoplasmic reticulum calcium ATPase 2-like [K05853; EC 7.2.2.10]
* 121300218: sarcoplasmic/endoplasmic reticulum calcium ATPase 2 isoform X1 [K05853; EC 7.2.2.10]
* 121307343: sarcoplasmic/endoplasmic reticulum calcium ATPase 1-like isoform X1 [K05853; EC 7.2.2.10]
* 121302124: sarcoplasmic/endoplasmic reticulum calcium ATPase 2-like [K05853; EC 7.2.2.10]
* 121308548: sarcoplasmic/endoplasmic reticulum calcium ATPase 3-like [K05853; EC 7.2.2.10]
* 121305032: sarcoplasmic/endoplasmic reticulum calcium ATPase 1-like [K05853; EC 7.2.2.10]
* 121305230: sarcoplasmic/endoplasmic reticulum calcium ATPase 1 isoform X1 [K05853; EC 7.2.2.10]
* 121297753: troponin C, slow skeletal and cardiac muscles-like [K05865]
* 121328441: troponin C, slow skeletal and cardiac muscles [K05865]
* 121329295: troponin C, slow skeletal and cardiac muscles [K05865]
* 121305479: troponin C, slow skeletal and cardiac muscles-like [K05865]
* 121299821: troponin T, cardiac muscle-like isoform X1 [K12045]
* 121318554: troponin T, cardiac muscle-like isoform X1 [K12045]
* 121304773: troponin T, cardiac muscle-like isoform X1 [K12045]
* 121319696: troponin T, cardiac muscle isoforms-like [K12045]
* 121294514: tropomyosin alpha-1 chain isoform X1 [K10373]
* tpm1 (121298887): tropomyosin alpha-1 chain isoform X1 [K10373]
* 121301633: tropomyosin alpha-1 chain-like [K10373]
* 121301712: tropomyosin alpha-1 chain-like isoform X1 [K10374]
* 121316022: tropomyosin alpha-1 chain-like isoform X1 [K10374]
* 121306981: tropomyosin alpha-3 chain-like isoform X1 [K09290]
* 121309832: tropomyosin alpha-3 chain-like [K09290]
* 121301189: tropomyosin alpha-1 chain-like [K10375]
* 121300559: tropomyosin alpha-1 chain isoform X1 [K10375]
* 121295041: actin, aortic smooth muscle-like [K12314]
* 121316038: actin, alpha skeletal muscle 2 [K12314]
* 121317153: actin, alpha skeletal muscle 2 [K12314]
* 121329870: actin, alpha cardiac muscle 1 [K12314]
* 121329947: actin, aortic smooth muscle-like [K12314]
* 121324248: actin, alpha cardiac muscle 1 [K12314]
* actc1a (121324506): actin, alpha cardiac muscle 1a [K12314]
* 121329983: actin, alpha cardiac muscle-like [K12314]
* 121306743: myosin-7-like [K17751]
* 121306744: myosin-6 [K17751]
* 121306846: myosin-6-like [K17751]
* 121305136: myosin-7-like [K17751]
* 121305137: myosin-7-like [K17751]
* 121305150: myosin-7 [K17751]
* 121305152: myosin-7-like [K17751]
* 121305153: myosin-7-like [K17751]
* 121296803: myosin regulatory light chain 2 [K10351]
* 121300097: myosin regulatory light chain 2 [K10351]
* 121303501: myosin light chain 4-like [K12750]
* 121303508: myosin light chain 4-like [K12750]
* 121303606: myosin light chain 4-like [K12750]
* 121303608: myosin light chain 4-like [K12750]
* 121313371: myosin light chain 1, cardiac muscle-like [K12750]
* myl4 (121325036): myosin light chain 4 [K12750]
* 121296589: cytochrome b-c1 complex subunit Rieske, mitochondrial-like [K00411; EC 7.1.1.8]
* 121326162: cytochrome b-c1 complex subunit Rieske, mitochondrial-like [K00411; EC 7.1.1.8]
* CYTB (805406): cytochrome b [K00412]
* 121297789: cytochrome c1, heme protein, mitochondrial-like [K00413]
* 121319455: cytochrome c1, heme protein, mitochondrial-like [K00413]
* 121298108: cytochrome b-c1 complex subunit 1, mitochondrial-like [K00414]
* 121328742: cytochrome b-c1 complex subunit 1, mitochondrial-like [K00414]
* uqcrc2b (121308025): cytochrome b-c1 complex subunit 2, mitochondrial isoform X1 [K00415]
* 121331075: cytochrome b-c1 complex subunit 2, mitochondrial-like isoform X1 [K00415]
* uqcrh (121326939): cytochrome b-c1 complex subunit 6, mitochondrial [K00416]
* 121330611: cytochrome b-c1 complex subunit 6, mitochondrial-like [K00416]
* 121314961: cytochrome b-c1 complex subunit 7-like [K00417]
* uqcrb (121313223): cytochrome b-c1 complex subunit 7 [K00417]
* 121296822: cytochrome b-c1 complex subunit 8-like [K00418]
* 121324725: cytochrome b-c1 complex subunit 8-like [K00418]
* 121296897: cytochrome b-c1 complex subunit 9-like [K00419]
* 121299438: cytochrome b-c1 complex subunit 9-like [K00419]
* 121301311: cytochrome b-c1 complex subunit 10-like [K00420]
* 121301325: cytochrome b-c1 complex subunit 10-like [K00420]
* COX3 (805408): cytochrome c oxidase subunit III [K02262]
* COX1 (805409): cytochrome c oxidase subunit I [K02256; EC 7.1.1.9]
* COX2 (805412): cytochrome c oxidase subunit II [K02261]
* 121296400: cytochrome c oxidase subunit 4 isoform 1, mitochondrial-like [K02263]
* 121297974: cytochrome c oxidase subunit 4 isoform 2, mitochondrial-like [K02263]
* 121325777: cytochrome c oxidase subunit 4 isoform 1, mitochondrial-like [K02263]
* 121314577: cytochrome c oxidase subunit 4 isoform 1, mitochondrial-like [K02263]
* 121307793: cytochrome c oxidase subunit 4 isoform 2, mitochondrial-like [K02263]
* 121295078: cytochrome c oxidase subunit 5A, mitochondrial-like [K02264]
* 121299298: cytochrome c oxidase subunit 5A, mitochondrial-like [K02264]
* 121321466: cytochrome c oxidase subunit 5B, mitochondrial-like [K02265]
* 121302203: cytochrome c oxidase subunit 5B, mitochondrial-like [K02265]
* 121303150: cytochrome c oxidase subunit 5B, mitochondrial-like [K02265]
* 121325120: cytochrome c oxidase subunit 5B, mitochondrial-like [K02265]
* 121296777: cytochrome c oxidase subunit 6A, mitochondrial-like [K02266]
* 121296886: cytochrome c oxidase subunit 6A, mitochondrial-like [K02266]
* 121300139: cytochrome c oxidase subunit 6A1, mitochondrial-like [K02266]
* 121307287: cytochrome c oxidase subunit 6B1-like [K02267]
* 121301367: cytochrome c oxidase subunit 6B1-like [K02267]
* 121302493: cytochrome c oxidase subunit 6B1 [K02267]
* 121330790: cytochrome c oxidase subunit 6B1-like [K02267]
* 121298187: cytochrome c oxidase subunit 6C-1-like [K02268]
* 121319477: cytochrome c oxidase subunit 6C-1-like [K02268]
* 121315422: cytochrome c oxidase subunit 7A2, mitochondrial-like isoform X1 [K02270]
* 121316359: cytochrome c oxidase subunit 7A-related protein, mitochondrial-like [K02270]
* 121316669: cytochrome c oxidase subunit 7A-related protein, mitochondrial-like [K02270]
* 121317621: cytochrome c oxidase subunit 7A2, mitochondrial-like [K02270]
* 121303870: cytochrome c oxidase subunit 7A2, mitochondrial-like [K02270]
* cox7a1 (121305020): cytochrome c oxidase subunit 7A2, mitochondrial [K02270]
* 121295271: cytochrome c oxidase subunit 7B, mitochondrial-like [K02271]
* 121318685: cytochrome c oxidase subunit 7B, mitochondrial-like [K02271]
* 121312922: cytochrome c oxidase subunit 7C, mitochondrial [K02272]
* 121306227: cytochrome c oxidase subunit 7C, mitochondrial-like [K02272]
* 121294775: cytochrome c oxidase subunit 8B, mitochondrial [K02273]
* si:dkey-85n7.8 (121329491): COX8 domain-containing protein [K02273]
* 121315787: sodium/calcium exchanger 1-like isoform X1 [K05849]
* 121316889: sodium/calcium exchanger 1-like isoform X1 [K05849]
* slc8a4a (121310101): solute carrier family 8 member 4a [K05849]
* 121303720: sodium/calcium exchanger 2-like [K05849]
* slc8a3 (121324512): sodium/calcium exchanger 3 [K05849]
* 121295871: sodium/hydrogen exchanger 6-like [K12041]
* 121321006: sodium/hydrogen exchanger 7-like [K12041]
* 121307629: sodium/hydrogen exchanger 6-like [K12041]
* 121328062: sodium/hydrogen exchanger 7-like isoform X1 [K12041]
* 121298585: sodium/potassium-transporting ATPase subunit alpha-3-like [K01539; EC 7.2.2.13]
* 121320726: sodium/potassium-transporting ATPase subunit alpha-1-like [K01539; EC 7.2.2.13]
* 121320727: sodium/potassium-transporting ATPase subunit alpha-1-like isoform X1 [K01539; EC 7.2.2.13]
* 121307362: sodium/potassium-transporting ATPase subunit alpha-2 isoform X1 [K01539; EC 7.2.2.13]
* 121321082: sodium/potassium-transporting ATPase subunit alpha-1-like [K01539; EC 7.2.2.13]
* 121327697: sodium/potassium-transporting ATPase subunit alpha-1 [K01539; EC 7.2.2.13]
* 121327885: sodium/potassium-transporting ATPase subunit alpha-1-like [K01539; EC 7.2.2.13]
* 121304271: sodium/potassium-transporting ATPase subunit alpha-3 [K01539; EC 7.2.2.13]
* 121295635: protein ATP1B4-like [K01540]
* 121306623: sodium/potassium-transporting ATPase subunit beta-2-like isoform X1 [K01540]
* 121320578: sodium/potassium-transporting ATPase subunit beta-1-like [K01540]
* 121327353: sodium/potassium-transporting ATPase subunit beta-3-like [K01540]
* 121327758: sodium/potassium-transporting ATPase subunit beta-1-like [K01540]
* 121323714: sodium/potassium-transporting ATPase subunit beta-3-like [K01540]
* 121318830: protein ATP1B4-like [K01540]
* 121308281: sodium/hydrogen exchanger 1-like [K05742]

Compounds on the reference map, across all species:
Calcium cation; H+; Potassium cation; Sodium cation

Related pathways:
* Calcium signaling pathway
